DNA damage response > base excision repair (BER) > formamidopyrimidine-DNA glycosylase (FPG1)
Eragrostis curvula, MapMan bin assignment (PLAZA 5.0)

Identifier: 14.5.1
Parent bin: DNA damage response > base excision repair (BER)

Genes assigned to this bin (2):
- EJB05_41689
- EJB05_49882
